# Hippo signaling pathway - multiple species - Harpegnathos saltator (Jerdon's jumping ant)
KEGG pathway hst04392
Organism: Harpegnathos saltator (Jerdon's jumping ant) (Eukaryotes > Animals > Insects > Hymenoptera)
Derived from the reference map by orthology, which does not show that the pathway is active here.
Class: Environmental Information Processing > Signal transduction

Interactions and regulation (reference wiring, genes placed by orthology)
Key: -> activation, -| inhibition, => induced expression, =| repressed expression, --- binding, -+- dissociation, ..> indirect effect, -/- lost interaction, ... state change.
ds/105188620 [DCHS1_2] -> the complex of 105183208 [WWC1] + Mer (indirect effect)
ft -> the complex of 105183208 [WWC1] + Mer (indirect effect)
105188474 [CSNK1E] -> the complex of 105183208 [WWC1] + Mer (indirect effect)
105183208 [WWC1] -> the complex of 105190983 [SAV1] + hpo (indirect effect)
Rassf -| hpo
hpo -> wts; mats (phosphorylation)
wts -| yki (phosphorylation)
jub -| 105190983 [SAV1]; wts
yki --- 105181858 [TEAD]
ds/105188620 [DCHS1_2] -> the complex of 105183208 [WWC1] + Mer + 105182289 [EX] (indirect effect)
ft -> the complex of 105183208 [WWC1] + Mer + 105182289 [EX] (indirect effect)
105188474 [CSNK1E] -> the complex of 105183208 [WWC1] + Mer + 105182289 [EX] (indirect effect)
105183208 [WWC1] -> the complex of 105190983 [SAV1] + hpo (indirect effect)
wts -| yki

Genes
105188620: protein dachsous [K16507]
ds (105188619): protein dachsous [K16507]
ft (105190238): LOW QUALITY PROTEIN: cadherin-related tumor suppressor [K16669]
105188474: casein kinase I isoform X2 [K08960; EC 2.7.11.1]
Mer (105186888): merlin isoform X1 [K16684]
105183208: protein kibra [K16685]
hpo (105187019): serine/threonine-protein kinase 3 isoform X1 [K04412]
105190983: protein salvador homolog 1 isoform X1 [K16686]
wts (105192139): serine/threonine-protein kinase Warts [K08791; EC 2.7.11.1]
mats (105191160): MOB kinase activator-like 1 isoform X1 [K06685]
jub (105187797): LIM domain-containing protein jub [K16682]
yki (105188241): transcriptional coactivator YAP1 [K16687]
105181858: transcriptional enhancer factor TEF-1 [K09448]
105182289: protein expanded isoform X1 [K16683]
Rassf (105180633): uncharacterized protein LOC105180633 [K09851]
